One subsystem of EMBL GEMs Nocardia seriolae EM150506, a genome-scale metabolic model of Nocardia seriolae EM150506: 11 reactions and 16 genes.
The model file names no subsystems; reactions are grouped by the subsystem or pathway that their identifiers have in BiGG, VMH, KEGG or MetaCyc, so a group may be only a fragment of its pathway.

- Cys-Gly + H2O -> L-Cysteine + Glycine in the cytosol. Alanyl aminopeptidase (cys-gly) (EC 3.4.13.18), encoded by ABD336_RS23010 or pepN.
- O-Acetyl-L-serine + Reduced thioredoxin + Thiosulfate <-> Acetate + L-Cysteine + H+ + Sulfite + Oxidized thioredoxin in the cytosol. Cysteine synthase  Thiosulfate (EC 2.5.1.47, 2.5.1.49, 4.2.99.8), encoded by WP_036548071.1.
- L-Cysteine + H2O -> Hydrogen sulfide + Ammonium + Pyruvate in the cytosol. Cysteine Desulfhydrase (EC 4.4.1.8), encoded by WP_071344302.1.
- O-Acetyl-L-serine + Hydrogen sulfide -> Acetate + L-Cysteine + H+ in the cytosol. Cysteine synthase (EC 2.5.1.65), encoded by ABD336_RS18510 or ABD336_RS28565 or WP_033090240.1 or WP_036548071.1 or WP_063865020.1 or WP_071343329.1.
- O-Acetyl-L-serine + Hydrogen sulfide -> Acetate + L-Cysteine in the cytosol. Cysteine synthase (EC 2.5.1.47, 2.5.1.65), encoded by WP_036548071.1.
- ATP + GTP + H2O + Sulfate -> Adenosine 5'-phosphosulfate + GDP + Phosphate + Diphosphate in the cytosol. Sulfate adenyltransferase (EC 2.7.7.4), encoded by tuf or (cysD and cysC).
- Adenosine 5'-phosphosulfate + ATP -> ADP + H+ + 3'-Phosphoadenylyl sulfate in the cytosol. Adenylyl-sulfate kinase (EC 2.7.1.25), encoded by cysD and cysC.
- 3'-Phosphoadenylyl sulfate + Reduced thioredoxin -> 2 H+ + Adenosine 3',5'-bisphosphate + Sulfite + Oxidized thioredoxin in the cytosol. Phosphoadenylyl-sulfate reductase (thioredoxin) (EC 1.8.4.8), encoded by trxA or WP_071343848.1.
- H2O + Adenosine 3',5'-bisphosphate -> AMP + Phosphate in the cytosol. 3',5'-bisphosphate nucleotidase (EC 3.1.3.7), no gene assigned.
- 2 Reduced glutathione + S-Sulfo-L-cysteine -> L-Cysteine + Oxidized glutathione + H+ + Sulfite in the cytosol. S-sulfo-L-cysteine sulfite lyase, no gene assigned.
- Acetyl-CoA + L-Serine <-> O-Acetyl-L-serine + CoA in the cytosol. Serine O-acetyltransferase (EC 2.3.1.30), encoded by WP_071343637.1 or WP_082062589.1.

Subsystem: Cysteine Metabolism